Pathway: Quorum sensing - Herminiimonas arsenicoxydans
KEGG pathway har02024
Organism: Herminiimonas arsenicoxydans (Prokaryotes > Bacteria > Betaproteobacteria > Herminiimonas)
The steps and any description are KEGG's general ones. This genome's genes are matched to them by orthology.
Class: Cellular Processes > Cellular community - prokaryotes

Quorum sensing (QS) is a regulatory system that allows bacteria to share information about cell density and adjust gene expression accordingly. All QS bacteria produce and release chemical signal molecules called autoinducers (AIs) that increase in concentration as a function of cell density. The most commonly studied AIs belong to one of the following three categories: acylated homoserine lactones, also referred to as AI-1, used by Gram-negative bacteria; peptide signals, used by Gram-positive bacteria; and AI-2, used by both Gram-negative and Gram-positive bacteria. QS can be divided into at least 4 steps: production of AIs by the bacterial cell; release of AIs, either actively or passively, into the surrounding environment; recognition of AIs by specific receptors; and leading to changes in gene regulation once they exceed a threshold concentration. The processes controlled by QS include virulence, competence, conjugation, antibiotic production, motility, sporulation, and biofilm formation.

[Genes]
- hfq (HEAR1269): protein Hfq [K03666]
- trpE (HEAR0200): anthranilate synthase component I [K01657; EC 4.1.3.27]
- trpG (HEAR0199): Anthranilate synthase component II (Glutamine amido-transferase) [K01658; EC 4.1.3.27]
- aroG (HEAR0863): Phospho-2-dehydro-3-deoxyheptonate aldolase, Phe-sensitive (Phospho-2-keto-3-deoxyheptonate aldolase) (DAHP synthetase) (3-deoxy-D-arabino-heptulosonate 7-phosphate synthase) [K01626; EC 2.5.1.54]
- flhD (HEAR1294): Transcriptional activator FlhD [K02403]
- flhC (HEAR1295): Flagellar transcriptional activator FlhC [K02402]
- kdpE (HEAR1622): KDP operon transcriptional regulatory protein KdpE [K07667]
- HEAR0738: putative ABC-type branched-chain amino acid transport system, periplasmic component [K01999]
- HEAR3258: Putative ABC-type branched-chain amino acid transport systems, periplasmic component [K01999]
- HEAR1728: putative ABC-type branched-chain amino acid transport systems, periplasmic component [K01999]
- HEAR0390: putative ABC-type branched-chain amino acid transport systems, periplasmic component [K01999]
- HEAR2682: putative leucine-, isoleucine-, valine-, threonine-, and alanine-binding protein precursor BraC [K01999]
- HEAR2681: Putative high-affinity branched-chain amino acid transport system permease protein LivH/BraD [K01997]
- HEAR2465: Putative high-affinity branched-chain amino acid transport system permease protein BraD/LivH-like [K01997]
- HEAR0389: putative Branched-chain amino acid ABC transporter permease protein [K01997]
- HEAR3257: Putative ABC-type branched-chain amino acid transport system, permease component [K01997]
- HEAR2464: Putative high-affinity branched-chain amino acid transport system permease protein BraE/LivM [K01998]
- HEAR2680: Putative high-affinity branched-chain amino acid transport ATP-binding protein BraF [K01995]
- HEAR0388: putative ABC-type branched-chain amino acid transport system, permease component [K01998]
- braF1 (HEAR2463): High-affinity branched-chain amino acid transport ATP-binding protein BraF [K01995]
- HEAR0387: putative ABC-type branched-chain amino acid transport systems, ATPase component LivG [K01995]
- HEAR3255: Putative ABC transporter system, ATPase component [K01995]
- braG3 (HEAR3254): High-affinity branched-chain amino acid transport ATP-binding protein [K01996]
- braG2 (HEAR2679): High-affinity branched-chain amino acid transport ATP-binding protein [K01996]
- braG1 (HEAR2462): High-affinity branched-chain amino acid transport ATP-binding protein [K01996]
- HEAR0386: putative high-affinity branched-chain amino acid transport ATP-binding protein [K01996]
- fadD (HEAR0221): Long-chain-fatty-acid--CoA ligase (Long-chain acyl-CoA synthetase) [K01897; EC 6.2.1.3]
- ribA (HEAR0565): GTP cyclohydrolase II [K01497; EC 3.5.4.25]
- ribD (HEAR2372): bifunctional riboflavin biosynthesis protein ribD [Includes: Diaminohydroxyphosphoribosylaminopyrimidine deaminase (Riboflavin-specific deaminase); 5-amino-6-(5-phosphoribosylamino)uracil reductase (HTP reductase)] [K11752; EC 3.5.4.26, 1.1.1.193]
- oprM3 (HEAR2715): Outer membrane protein oprM [K18139]
- oprM1 (HEAR2383): Outer membrane protein oprM [K18139]
- oprM2 (HEAR2593): Outer membrane protein oprM [K18139]
- HEAR3294: putative periplasmic dipeptide transport protein precursor (Dipeptide-binding protein) (DBP) DppA-like [K02035]
- HEAR3293: Putative dipeptide transport system permease protein DppB-like [K02033]
- HEAR3292: putative dipeptide transport system permease protein DppC-like [K02034]
- dppD (HEAR3291): Dipeptide transport ATP-binding protein DppD [K02031]
- appF (HEAR3290): Oligopeptide transport ATP-binding protein AppF [K02032]
- oxaA (HEAR3469): Inner membrane protein OxaA [K03217]
- secE (HEAR3179): Preprotein translocase subunit SecE [K03073]
- secG (HEAR1827): Preprotein translocase SecG subunit [K03075]
- secY (HEAR3146): Preprotein translocase SecY subunit [K03076]
- HEAR0305: putative Preprotein translocase subunit YajC [K03210]
- secA (HEAR2798): Preprotein translocase subunit SecA [K03070; EC 7.4.2.8]
- ftsY (HEAR2904): Cell division protein FtsY homolog [K03110]
- secB (HEAR2972): Protein export chaperone SecB [K03071]
- ffh (HEAR2777): Signal recognition particle protein (Fifty-four homolog) [K03106; EC 3.6.5.4]
